Pathway: Cytoskeleton in muscle cells - Phaeodactylum tricornutum
KEGG pathway pti04820
Organism: Phaeodactylum tricornutum (Eukaryotes > Protists > Stramenopiles > Diatoms)
Genes are placed on KEGG's reference pathway by orthology. The organism may not use every step.
Class: Cellular Processes > Cell motility

## Genes
Act2 (PHATRDRAFT_29136): actin/actin like protein [K05692]
PHATRDRAFT_29812: hypothetical protein [K05692]
ACT1 (PHATRDRAFT_51157): actin/actin like protein [K05692]
PHATRDRAFT_35252: f-actin capping protein [K10364]
PHATRDRAFT_9601: protein of f-actin capping protein [K10365]
PHATRDRAFT_56468: plastidic enolase [K01689; EC 4.2.1.11]
PHATRDRAFT_bd1572: hypothetical protein [K01689; EC 4.2.1.11]
PHATRDRAFT_bd1874: hypothetical protein [K01689; EC 4.2.1.11]
PHATR_800: hypothetical protein [K01490; EC 3.5.4.6]
